AGORA2 Brachyspira aalborgi PC5587 p: Ubiquinone and other terpenoid-quinone biosynthesis
Organism: Brachyspira aalborgi PC5587 p
13 reactions.

- chorismate -> 4-hydroxybenzoate + Pyruvate in the cytosol. Chorismate pyruvate lyase (EC 4.1.3.40), no gene assigned.
- 4-hydroxybenzoate + all-trans-Octaprenyl diphosphate -> 3-Octaprenyl-4-hydroxybenzoate + Diphosphate in the cytosol. Hydroxybenzoate octaprenyltransferase (EC 2.5.1.39), no gene assigned.
- 3-Octaprenyl-4-hydroxybenzoate + H+ -> 2-Octaprenylphenol + CO2 in the cytosol. Octaprenyl-hydroxybenzoate decarboxylase (EC 4.1.1.-), no gene assigned.
- 2-Octaprenylphenol + 2 ATP + 3 H2O + NAD+ -> 2-Octaprenyl-6-hydroxyphenol + 2 ADP + 3 H+ + NADH + 2 phosphate in the cytosol. 2-Octaprenylphenol hydroxylase (anaerobic), no gene assigned.
- 2-Octaprenyl-6-hydroxyphenol + S-Adenosyl-L-methionine -> 2-Octaprenyl-6-methoxyphenol + S-Adenosyl-L-homocysteine + H+ in the cytosol. 2-octaprenyl-6-hydroxyphenol methylase (EC 2.1.1.222, 2.1.1.64), no gene assigned.
- 2-Octaprenyl-6-methoxyphenol + 2 ATP + 3 H2O + NAD+ -> 2-Octaprenyl-6-methoxy-1,4-benzoquinol + 2 ADP + 3 H+ + NADH + 2 phosphate in the cytosol. 2-octaprenyl-6-methoxyphenol hydroxylase (anaerobic) (EC 1.14.13.-), no gene assigned.
- 2-Octaprenyl-6-methoxy-1,4-benzoquinol + S-Adenosyl-L-methionine -> 2-Octaprenyl-3-methyl-6-methoxy- 1,4-benzoquinol + S-Adenosyl-L-homocysteine + H+ in the cytosol. 2-Octaprenyl-6-methoxy-benzoquinol methylase (EC 2.1.1.201), no gene assigned.
- 2-Octaprenyl-3-methyl-6-methoxy- 1,4-benzoquinol + 2 ATP + 3 H2O + NAD+ -> 2-Octaprenyl-3-methyl-5-hydroxy-6-methoxy-1,4-benzoquinol + 2 ADP + 3 H+ + NADH + 2 phosphate in the cytosol. 2-Octaprenyl-3-methyl-6-methoxy-1,4-benzoquinol hydroxylase (anaerobic) (EC 1.14.13.-), no gene assigned.
- 2-Octaprenyl-3-methyl-5-hydroxy-6-methoxy-1,4-benzoquinol + S-Adenosyl-L-methionine -> S-Adenosyl-L-homocysteine + H+ + Ubiquinol-8 in the cytosol. 3-Dimethylubiquinonol 3-methyltransferase (EC 2.1.1.64), no gene assigned.
- S-Adenosyl-L-homocysteine + H+ + Menaquinone 7 -> 2-Demethylmenaquinone 7 + S-Adenosyl-L-methionine in the cytosol. S-adenosylmethione:2-demthylmenaquinone methyltransferase (menaquinone 7), reversed (EC 2.1.1.163), no gene assigned.
- 2-Demethylmenaquinone 7 + CO2 + NADH + Diphosphate -> 1,4-Dihydroxy-2-naphthoate + all-trans-Heptaprenyl diphosphate + NAD+ in the cytosol. 1,4-dihydroxy-2-naphthoate polyprenyltransferase (EC 2.5.1.74), no gene assigned.
- 1,4-Dihydroxy-2-naphthoate + H+ + all-trans-Octaprenyl diphosphate -> 2-Demethylmenaquinol 8 + CO2 + Diphosphate in the cytosol. 1,4-dihydroxy-2-naphthoate octaprenyltransferase (EC 2.5.1.74), no gene assigned.
- 2-Demethylmenaquinone 8 + S-Adenosyl-L-methionine -> S-Adenosyl-L-homocysteine + H+ + Menaquinone 8 in the cytosol. S-adenosylmethione:2-demthylmenaquinone methyltransferase (menaquinone 8), no gene assigned.